A KEGG organism pathway
Organism: Pieris rapae (cabbage white) (Eukaryotes > Animals > Insects > Lepidoptera)
The steps and any description are KEGG's general ones. This genome's genes are matched to them by orthology.

Genes:
* 110997717: aladin [K14320]
* 110999130: nucleoporin NUP42 [K14321]
* Gle1 (110994306): mRNA export factor Gle1 [K18723]
* Dbp80 (110992871): DEAD-box helicase Dbp80 [K18655; EC 5.6.2.7]
* Rae1 (110996359): protein Rae1 [K14298]
* Nup98-96 (111000774): nuclear pore complex protein Nup98-Nup96 isoform X1 [K14297]
* 110999027: nuclear pore complex protein Nup214 isoform X2 [K14317]
* mbo (111000562): nucleoporin 88 [K14318]
* 111000556: E3 SUMO-protein ligase RanBP2 [K12172; EC 2.3.2.-]
* RanGAP (110992546): ran GTPase-activating protein 1 [K14319]
* lwr (110995136): SUMO-conjugating enzyme UBC9-A [K10577]
* Sumo (110992608): small ubiquitin-related modifier 3 [K12160]
* Nup160 (110992125): nuclear pore complex protein Nup160 homolog [K14303]
* Nup75 (111000750): nuclear pore complex protein Nup85 [K14304]
* Sec13 (110994303): protein SEC13 homolog [K14004]
* Nup107 (110993258): nuclear pore complex protein Nup107 [K14301]
* Nup133 (111003852): nuclear pore complex protein Nup133 [K14300]
* Nup44A (110994890): nucleoporin SEH1 [K14299]
* Nup43 (110994966): nucleoporin Nup43 [K14305]
* Elys (111003021): protein ELYS isoform X1 [K25129]
* Nup62 (111000603): nuclear pore glycoprotein p62 isoform X1 [K14306]
* Nup58 (110999850): nuclear pore complex protein Nup58 [K14307]
* Nup54 (111001186): probable nucleoporin Nup54 [K14308]
* Nup205 (110991806): nuclear pore complex protein Nup205 [K14310]
* Nup188 (111000947): nucleoporin Nup188 [K14311]
* Nup154 (110992693): nuclear pore complex protein Nup154 [K14312]
* 111002129: nuclear pore complex protein Nup93 [K14309]
* Nup35 (110997896): nucleoporin Nup35 [K14313]
* Ndc1 (110995289): nucleoporin Ndc1 [K14315]
* Gp210 (110995437): nuclear pore membrane glycoprotein 210 [K14314]
* Kr-h2 (110998246): Krueppel homolog 2 [K20724]
* Mgtor (110992140): nucleoprotein TPR isoform X1 [K09291]
* Nup50 (110993945): nuclear pore complex protein Nup50 [K14295]
* 111000286: importin subunit alpha-1 [K15043]
* Kap-alpha3 (110999970): importin subunit alpha-3 [K23583]
* Kap-alpha1 (110996439): importin subunit alpha-7 [K15042]
* Fs(2)Ket (110999677): importin subunit beta-1 isoform X1 [K14293]
* Tnpo (111003819): transportin-1 isoform X1 [K18752]
* Tnpo-SR (110994337): transportin-3 isoform X1 [K15436]
* Karybeta3 (110997128): importin-5 [K20222]
* msk (111001143): importin-7 [K20223]
* Impbeta11 (111003519): importin-11 isoform X1 [K25201]
* cdm (110995861): importin-13 [K25202]
* Snup (110994912): snurportin-1 [K13151]
* emb (110998436): exportin-1 [K14290]
* Cse1 (111000382): exportin-2 [K18423]
* 110999314: exportin-4 [K25203]
* Ranbp21 (111001747): exportin-5 [K14289]
* ebo (110995110): exportin-6-A [K25204]
* Ranbp16 (110992816): exportin-7 [K18460]
* Ran (110999455): GTP-binding nuclear protein Ran [K07936]
* 110996427: elongation factor 1-alpha [K03231]
* eEF1alpha1 (110995570): elongation factor 1-alpha [K03231]
* Phax (110994459): phosphorylated adapter RNA export protein [K14291]
* Cbp80 (111003175): nuclear cap-binding protein subunit 1 [K12882]
* Cbp20 (111001995): nuclear cap-binding protein subunit 2 [K12883]
* Nmd3 (110996470): 60S ribosomal export protein NMD3 [K07562]
* tsu (111004219): RNA-binding protein 8A [K12876]
* mago (110995277): protein mago nashi [K12877]
* btz (110998999): protein CASC3-like [K14323]
* eIF4AIII (110997520): eukaryotic initiation factor 4A-III [K13025; EC 5.6.2.7]
* Bin1 (110998003): histone deacetylase complex subunit SAP18 [K14324]
* 111003417: RNA-binding protein with serine-rich domain 1-B-like [K14325]
* Pnn (111003928): pinin [K13114]
* 110995135: THO complex subunit 4-like [K12881]
* Ref1 (110995137): THO complex subunit 4 isoform X1 [K12881]
* Upf1 (111004464): regulator of nonsense transcripts 1-like [K14326; EC 5.6.2.5, 5.6.2.3]
* Upf2 (111001579): regulator of nonsense transcripts 2 [K14327]
* Upf3 (110995812): regulator of nonsense transcripts 3B [K14328]
* nxf2 (110996924): nuclear RNA export factor 1 [K14284]
* sbr (110992930): nuclear RNA export factor 1 [K14284]
* 110992414: nuclear RNA export factor 1 [K14284]
* Hel25E (111002950): ATP-dependent RNA helicase WM6 [K12812; EC 5.6.2.7]
* Srrm1 (111000408): serine/arginine repetitive matrix protein 1 isoform X1 [K13171]
* Pym (110997173): partner of Y14 and mago [K14294]
* Hpr1 (111002124): THO complex subunit 1 [K12878]
* tho2 (110996541): THO complex subunit 2 isoform X1 [K12879]
* thoc5 (110995127): THO complex subunit 5 homolog [K13174]
* thoc6 (110997919): THO complex subunit 6 [K13175]
* thoc7 (111003320): THO complex subunit 7 homolog [K13176]
* tex (110995713): THO complex subunit 3 [K12880]

Name of this pathway: Nucleocytoplasmic transport - Pieris rapae (cabbage white)
KEGG pathway prap03013
Class: Genetic Information Processing > Translation

The exchange of molecules between the nucleus and cytoplasm is mediated through nuclear pore complexes (NPCs) embedded in the nuclear envelope. The NPC is composed of highly conserved, distinct structural modules: the inner pore ring, the cytoplasmic and nuclear rings as well as the cytoplasmic filaments and the nuclear basket. Nuclear transport receptors (e.g. importins and exportins) mediate translocation of cargos through the NPC. Cargo proteins harbouring a nuclear export signal (NES) bind to exportins and Ran-GTP to form an export complex in the nucleoplasm. Nuclear export of bulk mRNA is provided by the non-karyopherin transport proteins TAP-p15 in a Ran-GTP-independent manner. Several EJC factors are known to function in mRNA export.
